Pyrroloquinoline quinone biosynthesis in Limimaricola cinnabarinus LL-001

Class: Cofactor biosynthesis. Proteins placed by automatic annotation (unreviewed entries).

Member: pyrroloquinoline-quinone synthase (EC 1.3.3.11). Genes: pqqC (MBELCI_2880, U3AQ28)
  6-(2-amino-2-carboxyethyl)-7,8-dioxo-1,2,3,4,7,8-hexahydroquinoline-2,4-dicarboxylate + 3 O2 = pyrroloquinoline quinone + 2 H2O2 + 2 H2O + H(+) [RHEA:10692]
Member: PqqA peptide cyclase (EC 1.21.98.4). Genes: pqqE (MBELCI_2878, U2YNH4)
  [PQQ precursor protein] + S-adenosyl-L-methionine = E-Y cross-linked-[PQQ precursor protein] + 5'-deoxyadenosine + L-methionine + H(+) [RHEA:56836]
Other members. Genes: MBELCI_2879 (U2Z720)
